Ergosterol biosynthesis in Fistulina hepatica ATCC 64428

Class: Steroid metabolism. Proteins placed by automatic annotation (unreviewed entries).

Other members. Genes: FISHEDRAFT_73333 (A0A0D7AFR3)
